Organism: Mycetocola manganoxydans. Proteins placed by automatic annotation (unreviewed entries).

Sub-pathway: D-glyceraldehyde 3-phosphate and beta-D-fructose 6-phosphate from D-ribose 5-phosphate and D-xylulose 5-phosphate (non-oxidative stage)
Step 2 of 3: transaldolase (EC 2.2.1.2). Genes: tal (D9V29_04840, A0A3L6ZXH3)
  D-sedoheptulose 7-phosphate + D-glyceraldehyde 3-phosphate = D-erythrose 4-phosphate + beta-D-fructose 6-phosphate [RHEA:17053]

Sub-pathway: D-ribulose 5-phosphate from D-glucose 6-phosphate (oxidative stage)
Step 1 of 3: glucose-6-phosphate dehydrogenase (NADP(+)) (EC 1.1.1.49); glucose-6-phosphate dehydrogenase [NAD(P)(+)] (EC 1.1.1.363). Genes: zwf (D9V29_09540, A0A3L6ZSX0), zwf (D9V29_04850, A0A3L6ZWR8)
  D-glucose 6-phosphate + NADP(+) = 6-phospho-D-glucono-1,5-lactone + NADPH + H(+) [RHEA:15841]
Step 2 of 3: 6-phosphogluconolactonase (EC 3.1.1.31). Genes: pgl (D9V29_04860, A0A3L6ZXH4)
  6-phospho-D-glucono-1,5-lactone + H2O = 6-phospho-D-gluconate + H(+) [RHEA:12556]
Step 3 of 3: phosphogluconate dehydrogenase (NADP(+)-dependent, decarboxylating) (EC 1.1.1.44). Genes: gndA (D9V29_11920, A0A3L6ZNH4)
  6-phospho-D-gluconate + NADP(+) = D-ribulose 5-phosphate + CO2 + NADPH [RHEA:10116]

Pathway: pentose phosphate pathway (carbohydrate degradation) in Mycetocola manganoxydans.
